Hexose metabolism in Caulobacter vibrioides NA1000

Class: Carbohydrate metabolism. Proteins placed by automatic annotation (unreviewed entries).

Member: aldose 1-epimerase (EC 5.1.3.3). Genes: CCNA_01485 (A0A0H3C7G5)
  alpha-D-glucose = beta-D-glucose [RHEA:10264]
